EMBL GEMs Brachybacterium faecium DSM 4810: Glycerolipid metabolism
Organism: Brachybacterium faecium DSM 4810
3 reactions and 5 genes.
The model file names no subsystems; reactions are grouped by the subsystem or pathway that their identifiers have in BiGG, VMH, KEGG or MetaCyc, so a group may be only a fragment of its pathway.

reaction | equation | compartment | EC | gene rule | PMID
ALCD19y: Alcohol dehydrogenase  glycerol  NADP | D-Glyceraldehyde + H+ + NADPH → Glycerol + NADP+ | cytosol | 1.1.1.72 | YP_003153702.1 | -
DHAK: Dihydroxyacetone kinase | ATP + Dihydroxyacetone → ADP + Dihydroxyacetone phosphate + H+ | cytosol | 2.7.1.29 | YP_003153528.1 or YP_003153846.1 | -
GLYALDDr: D-Glyceraldehyde dehydrogenase | D-Glyceraldehyde + H2O + NAD+ → (R)-Glycerate + 2 H+ + NADH | cytosol | 1.2.1.3 | YP_003153723.1 or YP_003156217.1 | -